Solute transport > porins > outer membrane porin (OEP24)
Arabidopsis thaliana, MapMan bin assignment (MapMan store resource 532)

Identifier: 24.4.4
Parent bin: Solute transport > porins

Genes assigned to this bin (2):
- AT1G45170 (outer envelope pore 24B-like protein)
- AT5G42960 (outer envelope pore 24B-like protein)
